# Phenylalanine metabolism - Rhodopseudomonas boonkerdii
KEGG pathway rbk00360
Organism: Rhodopseudomonas boonkerdii (Prokaryotes > Bacteria > Alphaproteobacteria > Rhodopseudomonas)
Genes are placed on KEGG's reference pathway by orthology. The organism may not use every step.
Class: Metabolism > Amino acid metabolism

[Trans-cinnamate degradation, trans-cinnamate => acetyl-CoA (module M00545, partly present)]
(1) trans-Cinnamate => cis-3-(3-Carboxyethenyl)-3,5-cyclohexadiene-1,2-diol. trans-Cinnamate + Oxygen + NADH + H+ <=> cis-3-(3-Carboxyethenyl)-3,5-cyclohexadiene-1,2-diol + NAD+ (R06783, EC 1.14.12.19). Catalysed by 3-phenylpropionate/trans-cinnamate dioxygenase ferredoxin reductase component: E0H22_20125; 3-phenylpropionate/trans-cinnamate dioxygenase ferredoxin component: E0H22_14035.
(2) cis-3-(3-Carboxyethenyl)-3,5-cyclohexadiene-1,2-diol => trans-2,3-Dihydroxycinnamate. Reaction R06785. No gene is listed for this step.
(3) From the substrate of step 1: trans-Cinnamate => trans-3-Hydroxycinnamate. Reaction R06781. No gene is listed for this step.
(4) trans-3-Hydroxycinnamate => trans-2,3-Dihydroxycinnamate. trans-3-Hydroxycinnamate + Oxygen + NADH + H+ <=> trans-2,3-Dihydroxycinnamate + H2O + NAD+ (R06787, EC 1.14.13.127). Catalysed by 3-(3-hydroxy-phenyl)propionate hydroxylase: E0H22_04495.
(5) trans-2,3-Dihydroxycinnamate => 2-Hydroxy-6-ketononatrienedioate. trans-2,3-Dihydroxycinnamate + Oxygen <=> 2-Hydroxy-6-ketononatrienedioate (R06788, EC 1.13.11.16). Catalysed by 2,3-dihydroxyphenylpropionate 1,2-dioxygenase: E0H22_14535.
(6) 2-Hydroxy-6-ketononatrienedioate => 2-Hydroxy-2,4-pentadienoate. 2-Hydroxy-6-ketononatrienedioate + H2O <=> 2-Hydroxy-2,4-pentadienoate + Fumarate (R06789, EC 3.7.1.14). Catalysed by 2-hydroxy-6-oxonona-2,4-dienedioate hydrolase: E0H22_14525.
(7) 2-Hydroxy-2,4-pentadienoate => 4-Hydroxy-2-oxopentanoate. 2-Hydroxy-2,4-pentadienoate + H2O <=> 4-Hydroxy-2-oxopentanoate (R02601, EC 4.2.1.80). Catalysed by 2-keto-4-pentenoate hydratase: E0H22_14520.
(8) 4-Hydroxy-2-oxopentanoate => Acetaldehyde. Reaction R00750. No gene is listed for this step.
(9) Acetaldehyde <=> Acetyl-CoA. Reaction R00228. No gene is listed for this step.

[Further reactions]
2-(1,2-Epoxy-1,2-dihydrophenyl)acetyl-CoA <=> 2-Oxepin-2(3H)-ylideneacetyl-CoA (R09837, EC 5.3.3.18). Catalysed by 2-(1,2-epoxy-1,2-dihydrophenyl)acetyl-CoA isomerase: E0H22_25110, E0H22_04855, E0H22_20205.
3-Oxo-5,6-dehydrosuberyl-CoA => 5-Carboxy-2-pentenoyl-CoA. 3-Oxo-5,6-dehydrosuberyl-CoA + CoA <=> 5-Carboxy-2-pentenoyl-CoA + Acetyl-CoA (R09839, EC 2.3.1.223). Catalysed by 2-(1,2-epoxy-1,2-dihydrophenyl)acetyl-CoA isomerase: E0H22_25110, E0H22_04855, E0H22_20205.
5-Carboxy-2-pentenoyl-CoA => (3S)-3-Hydroxyadipyl-CoA. 5-Carboxy-2-pentenoyl-CoA + H2O <=> (3S)-3-Hydroxyadipyl-CoA (R06942, EC 4.2.1.17). Catalysed by enoyl-CoA hydratase: E0H22_09735.
(3S)-3-Hydroxyadipyl-CoA => 3-Oxoadipyl-CoA. (3S)-3-Hydroxyadipyl-CoA + NAD+ <=> 3-Oxoadipyl-CoA + NADH + H+ (R06941, EC 1.1.1.157). Catalysed by 3-hydroxybutyryl-CoA dehydrogenase: E0H22_23460, E0H22_25025, E0H22_25030, E0H22_08220.
3-(2,3-Dihydroxyphenyl)propanoate => 2-Hydroxy-6-oxonona-2,4-diene-1,9-dioate. 3-(2,3-Dihydroxyphenyl)propanoate + Oxygen <=> 2-Hydroxy-6-oxonona-2,4-diene-1,9-dioate (R04376, EC 1.13.11.16). Catalysed by 2,3-dihydroxyphenylpropionate 1,2-dioxygenase: E0H22_14535.
2-Hydroxy-6-oxonona-2,4-diene-1,9-dioate => Succinate + 2-Hydroxy-2,4-pentadienoate. 2-Hydroxy-2,4-pentadienoate + Succinate <=> 2-Hydroxy-6-oxonona-2,4-diene-1,9-dioate + H2O (R02603, EC 3.7.1.14). Catalysed by 2-hydroxy-6-oxonona-2,4-dienedioate hydrolase: E0H22_14525.
3-(3-Hydroxyphenyl)propanoic acid => 3-(2,3-Dihydroxyphenyl)propanoate. 3-(3-Hydroxyphenyl)propanoic acid + Oxygen + NADH + H+ <=> 3-(2,3-Dihydroxyphenyl)propanoate + H2O + NAD+ (R06786, EC 1.14.13.127). Catalysed by 3-(3-hydroxy-phenyl)propionate hydroxylase: E0H22_04495.
Phenylpropanoate => cis-3-(Carboxy-ethyl)-3,5-cyclo-hexadiene-1,2-diol. Phenylpropanoate + Oxygen + NADH + H+ <=> cis-3-(Carboxy-ethyl)-3,5-cyclo-hexadiene-1,2-diol + NAD+ (R06782, EC 1.14.12.19). Catalysed by 3-phenylpropionate/trans-cinnamate dioxygenase ferredoxin reductase component: E0H22_20125; 3-phenylpropionate/trans-cinnamate dioxygenase ferredoxin component: E0H22_14035.
Phenyllactate <=> Phenylpyruvate. Phenyllactate + NAD+ <=> Phenylpyruvate + NADH + H+ (R01370, EC 1.1.1.237). Catalysed by hydroxycarboxylate dehydrogenase B: E0H22_18025.
Phenylpyruvate <=> L-Phenylalanine. L-Phenylalanine + 2-Oxoglutarate <=> Phenylpyruvate + L-Glutamate (R00694, EC 2.6.1.1, 2.6.1.9). Catalysed by aspartate aminotransferase: E0H22_23445, E0H22_07010; histidinol-phosphate aminotransferase: E0H22_23655.
D-Phenylalanine => Phenylpyruvate. D-Phenylalanine + H2O + Quinone <=> Phenylpyruvate + Ammonia + Hydroquinone (R01374, EC 1.4.5.1). Catalysed by D-amino-acid dehydrogenase: E0H22_02900.
Phenylpyruvate => 2-Hydroxyphenylacetate. Phenylpyruvate + Oxygen <=> 2-Hydroxyphenylacetate + CO2 (R01372, EC 1.13.11.27). Catalysed by 4-hydroxyphenylpyruvate dioxygenase: hppD (E0H22_00215).
D-Phenylalanine <=> Phenylpyruvate. D-Phenylalanine + 2-Oxoglutarate <=> Phenylpyruvate + D-Glutamate (R01582, EC 2.6.1.21). Catalysed by D-alanine transaminase: E0H22_13810.
2-Phenylacetamide => Phenylacetic acid. 2-Phenylacetamide + H2O <=> Phenylacetic acid + Ammonia (R02540, EC 3.5.1.4). Catalysed by amidase: E0H22_24140, E0H22_05950, E0H22_08190, E0H22_14150, E0H22_22295, E0H22_22665, E0H22_10130.
L-Phenylalanine => 2-Phenylacetamide. L-Phenylalanine + Oxygen <=> 2-Phenylacetamide + CO2 (R00698, EC 1.11.1.21). Catalysed by catalase-peroxidase: katG (E0H22_00765).
Phenethylamine <=> Phenylacetaldehyde. Phenethylamine + Oxygen + H2O <=> Phenylacetaldehyde + Ammonia + Hydrogen peroxide (R02613, EC 1.4.3.4). Catalysed by monoamine oxidase: E0H22_02100.
L-Phenylalanine => L-Tyrosine. Tetrahydrobiopterin + L-Phenylalanine + Oxygen <=> Dihydrobiopterin + L-Tyrosine + H2O (R01795, EC 1.14.16.1). Catalysed by phenylalanine-4-hydroxylase: E0H22_10415.
Phenyllactate <=> Phenylpyruvate. Phenyllactate + NADP+ <=> Phenylpyruvate + NADPH + H+ (R01371, EC 1.1.1.237). Catalysed by hydroxycarboxylate dehydrogenase B: E0H22_18025.
Phenylethyl alcohol <=> Phenylacetaldehyde. Phenylethyl alcohol + NAD+ <=> Phenylacetaldehyde + NADH + H+ (R02611, EC 1.1.1.90). Catalysed by aryl-alcohol dehydrogenase: E0H22_04270.
